A KEGG organism pathway
Organism: Bradyrhizobium betae (Prokaryotes > Bacteria > Alphaproteobacteria > Bradyrhizobium)
Genes are placed on KEGG's reference pathway by orthology. The organism may not use every step.

Reactions
- Succinate + Quinone => Fumarate + Hydroquinone. Quinone + Succinate <=> Hydroquinone + Fumarate (R02164, EC 1.3.5.1). Catalysed by succinate dehydrogenase flavoprotein subunit: F8237_16020; succinate dehydrogenase iron-sulfur subunit: F8237_02520, F8237_16015; succinate dehydrogenase cytochrome b subunit: sdhC (F8237_02525), sdhC (F8237_16030); succinate dehydrogenase membrane anchor subunit: sdhD (F8237_02530), sdhD (F8237_16025).
- Ubiquinone + NADH + H+ => Ubiquinol + NAD+. Ubiquinone + NADH + H+ + 4 H+ <=> Ubiquinol + NAD+ + 4 H+ (R11945, EC 7.1.1.2). Catalysed by NADH-quinone oxidoreductase subunit A: F8237_31135; NADH-quinone oxidoreductase subunit B: F8237_31140; NADH-quinone oxidoreductase subunit C: F8237_31145; NADH-quinone oxidoreductase subunit D: F8237_31150; NADH-quinone oxidoreductase subunit E: nuoE (F8237_31160); NADH-quinone oxidoreductase subunit F: nuoF (F8237_31170); NADH-quinone oxidoreductase subunit G: F8237_31175; NADH-quinone oxidoreductase subunit H: nuoH (F8237_31180); NADH-quinone oxidoreductase subunit I: nuoI (F8237_31185); NADH-quinone oxidoreductase subunit J: F8237_31190; NADH-quinone oxidoreductase subunit K: nuoK (F8237_31195); NADH-quinone oxidoreductase subunit L: nuoL (F8237_31200); NADH-quinone oxidoreductase subunit M: F8237_31205; NADH-quinone oxidoreductase subunit N: nuoN (F8237_31210).

Other genes on the map
- F8237_13135: NAD(P)/FAD-dependent oxidoreductase [K03885; EC 1.6.5.9]
- petA (F8237_07460): ubiquinol-cytochrome c reductase iron-sulfur subunit [K00411; EC 7.1.1.8]
- F8237_07455: cytochrome C [K00410]
- F8237_18885: protoheme IX farnesyltransferase [K02257; EC 2.5.1.141]
- cyoD (F8237_17510): cytochrome o ubiquinol oxidase subunit IV [K02300]
- F8237_18900: cytochrome c oxidase subunit 3 [K02276; EC 7.1.1.9]
- ctaD (F8237_02510): cytochrome c oxidase subunit I [K02274; EC 7.1.1.9]
- ctaD (F8237_18880): cytochrome c oxidase subunit I [K02274; EC 7.1.1.9]
- F8237_21610: b(o/a)3-type cytochrome-c oxidase subunit 1 [K02274; EC 7.1.1.9]
- F8237_33585: b(o/a)3-type cytochrome-c oxidase subunit 1 [K02274; EC 7.1.1.9]
- coxB (F8237_18875): cytochrome c oxidase subunit II [K02275; EC 7.1.1.9]
- F8237_21615: cytochrome C oxidase subunit II [K02275; EC 7.1.1.9]
- F8237_33580: cytochrome C oxidase subunit II [K02275; EC 7.1.1.9]
- F8237_18895: cytochrome c oxidase assembly protein [K02258]
- F8237_30910: heme A synthase [K02259; EC 1.17.99.9]
- ccoN (F8237_06140): cytochrome-c oxidase, cbb3-type subunit I [K00404; EC 7.1.1.9]
- ccoO (F8237_06135): cytochrome-c oxidase, cbb3-type subunit II [K00405]
- F8237_06130: cbb3-type cytochrome c oxidase subunit 3 [K00407]
- ccoP (F8237_06125): cytochrome-c oxidase, cbb3-type subunit III [K00406]
- cyoC (F8237_17515): cytochrome o ubiquinol oxidase subunit III [K02299]
- cyoB (F8237_17520): cytochrome o ubiquinol oxidase subunit I [K02298; EC 7.1.1.3]
- cyoA (F8237_17525): ubiquinol oxidase subunit II [K02297; EC 7.1.1.3]
- F8237_13240: cytochrome ubiquinol oxidase subunit I [K00425; EC 7.1.1.7]
- cydB (F8237_13245): cytochrome d ubiquinol oxidase subunit II [K00426; EC 7.1.1.7]
- F8237_10165: c-type cytochrome [K08738]
- F8237_10440: cytochrome c family protein [K08738]
- F8237_19835: cytochrome c family protein [K08738]
- F8237_21530: cytochrome c family protein [K08738]
- F8237_21675: cytochrome c family protein [K08738]
- F8237_24745: c-type cytochrome [K08738]
- F8237_34610: c-type cytochrome [K08738]
- F8237_16380: F0F1 ATP synthase subunit alpha [K02111; EC 7.1.2.2, 7.2.2.1]
- atpD (F8237_16390): F0F1 ATP synthase subunit beta [K02112; EC 7.1.2.2, 7.2.2.1]
- F8237_16385: F0F1 ATP synthase subunit gamma [K02115]
- F8237_16375: F0F1 ATP synthase subunit delta [K02113]
- F8237_16395: F0F1 ATP synthase subunit epsilon [K02114]
- F8237_18965: F0F1 ATP synthase subunit A [K02108]
- F8237_18950: ATP F0F1 synthase subunit B [K02109]
- F8237_18955: F0F1 ATP synthase subunit B' [K02109]
- F8237_18960: F0F1 ATP synthase subunit C [K02110]
- F8237_15875: inorganic diphosphatase [K01507; EC 3.6.1.1]
- ppk2 (F8237_05920): polyphosphate kinase 2 [K22468; EC 2.7.4.34]

Name of this pathway: Oxidative phosphorylation - Bradyrhizobium betae
KEGG pathway bbet00190
Class: Metabolism > Energy metabolism

Modules complete in this genome
- Cytochrome c oxidase, cbb3-type (M00156)
- NADH:quinone oxidoreductase, prokaryotes (M00144)
- Succinate dehydrogenase, prokaryotes (M00149)
- Cytochrome bc1 complex respiratory unit (M00151)
- Cytochrome c oxidase, prokaryotes (M00155)
- Cytochrome o ubiquinol oxidase (M00417)
- F-type ATPase, prokaryotes and chloroplasts (M00157)
